Pi4kb
Organism: Rattus norvegicus (translated from human by orthology)
Evidence: text mining, prediction, high-throughput screens or automatic expansion of pathway diagrams; not curated as such by hand
Identifier: A0A8I6ALD3

Text-mined or predicted regulation:
1. Egf acts on Pi4kb [BEL-Large-Corpus; PMID 17081983]
2. Transcription factors without a cited paper, each regulates transcription of Pi4kb: A0A8I5ZMQ8, Ets1, Fos, Foxa1, Gata3, Mitf, Tfap2c [PAZAR, DoRothEA confidence D]